Ergothioneine biosynthesis in Streptomyces natalensis ATCC 27448

Class: Amino-acid biosynthesis. Proteins placed by automatic annotation (unreviewed entries).

Member: glutamate--cysteine ligase (EC 6.3.2.2). Genes: egtA (SNA_14755, A0A0D7CMK4)
  L-cysteine + L-glutamate + ATP = gamma-L-glutamyl-L-cysteine + ADP + phosphate + H(+) [RHEA:13285]
Member: L-histidine N(alpha)-methyltransferase (EC 2.1.1.44). Genes: egtD (SNA_14770, A0A0D7CM53)
  L-histidine + 3 S-adenosyl-L-methionine = hercynine + 3 S-adenosyl-L-homocysteine + 3 H(+) [RHEA:38471]
Member: gamma-glutamyl hercynylcysteine S-oxide synthase (EC 1.14.99.50). Genes: egtB (SNA_14760, A0A0D7CPG7)
  gamma-L-glutamyl-L-cysteine + hercynine + O2 = gamma-L-glutamyl-hercynylcysteine S-oxide + H2O [RHEA:42672]
Member: gamma-glutamyl hercynylcysteine S-oxide hydrolase (EC 3.5.1.118). Genes: egtC (SNA_14765, A0A0D7CM86)
  gamma-L-glutamyl-hercynylcysteine S-oxide + H2O = S-(hercyn-2-yl)-L-cysteine S-oxide + L-glutamate [RHEA:42684]
